Peptidoglycan biosynthesis in Halalkalibacter akibai JCM 9157

Class: Cell wall biogenesis. Proteins placed by automatic annotation (unreviewed entries).

Member: D-alanine--D-alanine ligase (EC 6.3.2.4). Genes: ddl (JCM9157_3804, W4QWV5)
  2 D-alanine + ATP = D-alanyl-D-alanine + ADP + phosphate + H(+) [RHEA:11224]
Member: UDP-N-acetylmuramate dehydrogenase (EC 1.3.1.98). Genes: murB (JCM9157_884, W4QQC9)
  UDP-N-acetyl-alpha-D-muramate + NADP(+) = UDP-N-acetyl-3-O-(1-carboxyvinyl)-alpha-D-glucosamine + NADPH + H(+) [RHEA:12248]
Member: glutamate racemase (EC 5.1.1.3). Genes: murI (JCM9157_1984, W4QS33)
  L-glutamate = D-glutamate [RHEA:12813]
Member: UDP-N-acetylmuramoyl-L-alanine--D-glutamate ligase (EC 6.3.2.9). Genes: murD (JCM9157_881, W4QP15)
  UDP-N-acetyl-alpha-D-muramoyl-L-alanine + D-glutamate + ATP = UDP-N-acetyl-alpha-D-muramoyl-L-alanyl-D-glutamate + ADP + phosphate + H(+) [RHEA:16429]
Member: UDP-N-acetylglucosamine 1-carboxyvinyltransferase (EC 2.5.1.7). Genes: murA (JCM9157_665, W4QNI9), murA (JCM9157_628, W4QPM5)
  phosphoenolpyruvate + UDP-N-acetyl-alpha-D-glucosamine = UDP-N-acetyl-3-O-(1-carboxyvinyl)-alpha-D-glucosamine + phosphate [RHEA:18681]
Member: UDP-N-acetylmuramate--L-alanine ligase (EC 6.3.2.8). Genes: murC (JCM9157_1223, W4QPZ3)
  UDP-N-acetyl-alpha-D-muramate + L-alanine + ATP = UDP-N-acetyl-alpha-D-muramoyl-L-alanine + ADP + phosphate + H(+) [RHEA:23372]
Member: UDP-N-acetylmuramoyl-L-alanyl-D-glutamate--2,6-diaminopimelate ligase (EC 6.3.2.13). Genes: murE (JCM9157_879, W4QQC3)
  UDP-N-acetyl-alpha-D-muramoyl-L-alanyl-D-glutamate + meso-2,6-diaminopimelate + ATP = UDP-N-acetyl-alpha-D-muramoyl-L-alanyl-gamma-D-glutamyl-meso-2,6-diaminopimelate + ADP + phosphate + H(+) [RHEA:23676]
Member: UDP-N-acetylmuramoyl-tripeptide--D-alanyl-D-alanine ligase (EC 6.3.2.10). Genes: murF (JCM9157_3805, W4QWY3)
  D-alanyl-D-alanine + UDP-N-acetyl-alpha-D-muramoyl-L-alanyl-gamma-D-glutamyl-meso-2,6-diaminopimelate + ATP = UDP-N-acetyl-alpha-D-muramoyl-L-alanyl-gamma-D-glutamyl-meso-2,6-diaminopimeloyl-D-alanyl-D-alanine + ADP + phosphate + H(+) [RHEA:28374]
Member: phospho-N-acetylmuramoyl-pentapeptide-transferase (EC 2.7.8.13). Genes: mraY (JCM9157_880, W4QR88)
  UDP-N-acetyl-alpha-D-muramoyl-L-alanyl-gamma-D-glutamyl-meso-2,6-diaminopimeloyl-D-alanyl-D-alanine + di-trans,octa-cis-undecaprenyl phosphate = di-trans,octa-cis-undecaprenyl diphospho-N-acetyl-alpha-D-muramoyl-L-alanyl-D-glutamyl-meso-2,6-diaminopimeloyl-D-alanyl-D-alanine + UMP [RHEA:28386]
Member: undecaprenyldiphospho-muramoylpentapeptide beta-N-acetylglucosaminyltransferase (EC 2.4.1.227). Genes: murG (JCM9157_883, W4QPL6)
  di-trans,octa-cis-undecaprenyl diphospho-N-acetyl-alpha-D-muramoyl-L-alanyl-D-glutamyl-meso-2,6-diaminopimeloyl-D-alanyl-D-alanine + UDP-N-acetyl-alpha-D-glucosamine = di-trans,octa-cis-undecaprenyl diphospho-[N-acetyl-alpha-D-glucosaminyl-(1->4)]-N-acetyl-alpha-D-muramoyl-L-alanyl-D-glutamyl-meso-2,6-diaminopimeloyl-D-alanyl-D-alanine + UDP + H(+) [RHEA:31227]
Other members. Genes: JCM9157_448 (W4QN03), JCM9157_877 (W4QP45), JCM9157_878 (W4QPL1), JCM9157_498 (W4QQ90), JCM9157_1512 (W4QQW1), JCM9157_1418 (W4QR14), JCM9157_1729 (W4QSP5), JCM9157_1560 (W4QT66), JCM9157_2672 (W4QTS1), murE (JCM9157_3258, W4QW38), JCM9157_4092 (W4QXL1), JCM9157_4198 (W4QXW7), JCM9157_4514 (W4QYM1)
